Organism: Canis familiaris

Inferred computationally, by protein orthology, from the curated human pathway; names of forms and residue numbers follow that pathway's proteins.

Steps in order:

1. GTP-bound RAC1 and CDC42 bind IQGAPs
Reaction: Active RAC1/CDC42 [plasma membrane] + IQGAP [cytosol] → RAC1,CDC42:GTP:IQGAPs [plasma membrane]
Where:
  Active RAC1/CDC42 = any of CDC42:GTP, RAC1:GTP
  CDC42:GTP = complex of GTP, CDC42
  RAC1:GTP = complex of RAC1, GTP
  IQGAP = any of IQGAP2 dimer, IQGAP3 dimer
  IQGAP2 dimer = complex of 2 IQGAP2
  IQGAP3 dimer = complex of 2 IQGAP3
  RAC1,CDC42:GTP:IQGAPs = complex of Active RAC1/CDC42, IQGAP
References, PMID: 9199170, 21730051, 11948177, 8798539, 17244649
Follows, from another pathway: Activation of RAC1 by the PXN:CRK complex
Next: step 3, step 2

2. IQGAPs bind CALM1
Reaction: RAC1,CDC42:GTP:IQGAPs + CALM1:4Ca2+ → RAC1:GTP,CDC42:GTP:IQGAPs:CALM1:4Ca2+
Compartment: plasma membrane
Where:
  CALM1:4Ca2+ = complex of 4 Ca2+, A0A8I3PNY6
  RAC1:GTP,CDC42:GTP:IQGAPs:CALM1:4Ca2+ = complex of RAC1,CDC42:GTP:IQGAPs, CALM1:4Ca2+
References, PMID: 9199170, 22944912, 21730051, 21299499

3. IQGAPs bind F-actin, which is inhibited by calmodulin
Reaction: RAC1,CDC42:GTP:IQGAPs [plasma membrane] + F-actin [cytosol] → RAC1,CDC42:GTP:IQGAP:F-actin [plasma membrane]
Inhibitors (-): RAC1:GTP,CDC42:GTP:IQGAPs:CALM1:4Ca2+ [plasma membrane]
Where:
  RAC1,CDC42:GTP:IQGAP:F-actin = complex of RAC1,CDC42:GTP:IQGAPs, F-actin
References, PMID: 9368021, 9199170, 21730051, 8756646, 17244649

Genes (5): A0A8I3PNY6, CDC42, IQGAP2, IQGAP3, RAC1

These steps make up the pathway: RHO GTPases activate IQGAPs
Reactome R-CFA-5626467

Parent pathway: RHO GTPase Effectors

References, PMID: 9368021, 9199170, 11948177, 8756646, 21730051, 8798539, 17244649, 22182509